Organism: Vanilla planifolia
Source: MapMan bin assignment (PLAZA 5.0)

Genes assigned to this bin (1):
- HPP92_001699

MapMan bin: Protein biosynthesis > ribosome biogenesis > ribosome assembly > ribosomal protein arginine N-methyltransferase (PRMT3)
Identifier: 17.1.4.1
Parent bin: Protein biosynthesis > ribosome biogenesis > ribosome assembly
